EMBL GEMs Collimonas pratensis Ter91: Glycine and Serine Metabolism
Organism: Collimonas pratensis Ter91
10 reactions and 16 genes.
The model file names no subsystems; reactions are grouped by the subsystem or pathway that their identifiers have in BiGG, VMH, KEGG or MetaCyc, so a group may be only a fragment of its pathway.

1. Alanine glyoxylate aminotransferase  irreversible, EC 2.6.1.44
   L-Alanine + Glyoxylate ⇌ Glycine + Pyruvate  (cytosol)
   Genes: WP_061936972.1

2. Glycine hydroxymethyltransferase, reversible, EC 2.1.2.1
   L-Serine + 5,6,7,8-Tetrahydrofolate ⇌ Glycine + H2O + 5,10-Methylenetetrahydrofolate  (cytosol)
   Genes: WP_061938567.1 or WP_061942947.1

3. Glycine C-acetyltransferase, EC 2.3.1.37
   Acetyl-CoA + Glycine ⇌ L-2-Amino-3-oxobutanoate + Coenzyme A  (cytosol)
   Genes: WP_061935599.1 or WP_061941699.1

4. D-serine dehydrogenase
   Nicotinamide adenine dinucleotide phosphate + D-Serine ⇌ 2-Aminomalonate semialdehyde + H+ + Nicotinamide adenine dinucleotide phosphate - reduced  (cytosol)
   Genes: WP_061942949.1

5. L-serine dehydrogenase, EC 1.1.1.276
   Nicotinamide adenine dinucleotide phosphate + L-Serine ⇌ 2-Aminomalonate semialdehyde + H+ + Nicotinamide adenine dinucleotide phosphate - reduced  (cytosol)
   Genes: WP_061940368.1 or WP_061942949.1

6. Glycerate kinase, EC 2.7.1.31
   ATP + (R)-Glycerate → D-Glycerate 2-phosphate + ADP + H+  (cytosol)
   Genes: WP_061943151.1

7. Phosphoglycerate dehydrogenase, EC 1.1.1.95
   3-Phospho-D-glycerate + Nicotinamide adenine dinucleotide → 3-Phosphohydroxypyruvate + H+ + Nicotinamide adenine dinucleotide - reduced  (cytosol)
   Genes: WP_061943525.1 or WP_061945599.1

8. Phosphoserine transaminase, EC 2.6.1.52
   3-Phosphohydroxypyruvate + L-Glutamate → 2-Oxoglutarate + O-Phospho-L-serine  (cytosol)
   Genes: WP_061943802.1

9. Phosphoserine phosphatase (L-serine), EC 3.1.3.3
   H2O + O-Phospho-L-serine → Phosphate + L-Serine  (cytosol)
   Genes: WP_061940061.1 or WP_061944220.1

10. L-serine deaminase, EC 4.3.1.19
   L-Serine → Ammonium + Pyruvate  (cytosol)
   Genes: WP_061936956.1 or WP_061938633.1 or WP_061945354.1